Hydrogen sulfide biosynthesis in Halopseudomonas salegens

Class: Sulfur metabolism. Proteins placed by automatic annotation (unreviewed entries).

Sub-pathway: sulfite from sulfate
Step 1 of 3: sulfate adenylyltransferase (EC 2.7.7.4). Genes: cysD (SAMN05216210_2480, A0A1H2GQE6), cysN (SAMN05216210_2479, A0A1H2GR04)
  sulfate + ATP + H(+) = adenosine 5'-phosphosulfate + diphosphate [RHEA:18133]
